A KEGG organism pathway
Organism: Labilibaculum antarcticum (Prokaryotes > Bacteria > Bacteroidota > Labilibaculum)
Projected from a reference pathway through KEGG orthologs, so not all of it need apply to this organism.

Reactions
- L-Tryptophan => Indole. L-Tryptophan + H2O <=> Indole + Pyruvate + Ammonia (R00673, EC 4.1.99.1). Catalysed by tryptophanase: ALGA_2691.
- 3-Hydroxyanthranilate => Cinnavalininate. 2 3-Hydroxyanthranilate + 4 Oxygen <=> Cinnavalininate + 2 Superoxide + 2 Hydrogen peroxide + 2 H+ (R02670, EC 1.11.1.21). Catalysed by catalase-peroxidase: ALGA_2982.
- (Indol-3-yl)acetamide => Indole-3-acetate. (Indol-3-yl)acetamide + H2O <=> Indole-3-acetate + Ammonia (R03096, EC 3.5.1.4). Catalysed by amidase: ALGA_3496.
- 2-Oxoadipate => Glutaryl-CoA. 2-Oxoadipate + CoA + NAD+ <=> Glutaryl-CoA + CO2 + NADH + H+ (R01933, EC 1.2.1.-). Catalysed by dihydrolipoyl dehydrogenase: ALGA_0007, ALGA_2389; 2-oxoglutarate dehydrogenase E2 component (dihydrolipoamide succinyltransferase): ALGA_0754, ALGA_1024, ALGA_2671.
- Acetoacetyl-CoA => Acetyl-CoA. 2 Acetyl-CoA <=> CoA + Acetoacetyl-CoA (R00238, EC 2.3.1.9). Catalysed by acetyl-CoA C-acetyltransferase: ALGA_2263, ALGA_3855.

The pathway described above: Tryptophan metabolism - Labilibaculum antarcticum
KEGG pathway mbas00380
Class: Metabolism > Amino acid metabolism
